Pathway: Phospholipase D signaling pathway - Sorex fumeus (smoky shrew)
KEGG pathway sfum04072
Organism: Sorex fumeus (smoky shrew) (Eukaryotes > Animals > Mammals > Eulipotyphla)
Derived from the reference map by orthology, which does not show that the pathway is active here.
Class: Environmental Information Processing > Signal transduction

Phospholipase D (PLD) is an essential enzyme responsible for the production of the lipid second messenger phosphatidic acid (PA), which is involved in fundamental cellular processes, including membrane trafficking, actin cytoskeleton remodeling, cell proliferation and cell survival. PLD activity can be stimulated by a large number of cell surface receptors and is elaborately regulated by intracellular factors, including protein kinase C isoforms, small GTPases of the ARF, Rho and Ras families and the phosphoinositide, phosphatidylinositol 4,5-bisphosphate (PIP2). The PLD-produced PA activates signaling proteins and acts as a node within the membrane to which signaling proteins translocate. Several signaling proteins, including Raf-1 and mTOR, directly bind PA to mediate translocation or activation, respectively.

Interactions and regulation (reference wiring, genes placed by orthology)
  Key: -> activation, -| inhibition, => induced expression, =| repressed expression, --- binding, -+- dissociation, ..> indirect effect, -/- lost interaction, ... state change.
  EGF -> EGFR group (EGFR, PDGFRA, PDGFRB, KIT, INSR)
  EGFR group -> GRB2; SHC1 group (SHC1, SHC2, SHC3, SHC4); GAB1/GAB2; PTPN11; PIK3CA group (PIK3CA, PIK3CD, PIK3CB, PIK3R1, PIK3R2, PIK3R3)
  SHC1 group -> SOS1/SOS2
  SOS1/SOS2 -> HRAS group (HRAS, KRAS, NRAS, MRAS, RRAS, RRAS2)
  HRAS group -> RALGDS
  RALGDS -> RALA/RALB/130036901 [RALA]
  RALA/RALB/130036901 [RALA] -> PLD1/PLD2
  PLD1/PLD2 -> Phosphatidate
  Phosphatidate -> MTOR; SPHK1/SPHK2; RAF1; PIP5K1B/PIP5K1C/PIP5K1A
  RAF1 -> MAP2K1/MAP2K2 (phosphorylation)
  MAP2K1/MAP2K2 -> MAPK1/MAPK3 (phosphorylation)
  SPHK1/SPHK2 -> Sphingosine 1-phosphate
  PIP5K1B/PIP5K1C/PIP5K1A -> 1-Phosphatidyl-D-myo-inositol 4,5-bisphosphate
  1-Phosphatidyl-D-myo-inositol 4,5-bisphosphate -> PLD1/PLD2
  GRB2 -> SOS1/SOS2
  PTPN11 -> SOS1/SOS2
  GAB1/GAB2 -> SOS1/SOS2
  PIK3CA group -> Phosphatidylinositol-3,4,5-trisphosphate
  Phosphatidylinositol-3,4,5-trisphosphate -> AKT3/AKT1/AKT2; ARF1/ARF6/130035377 [ARF1_2]; RHOA
  AKT3/AKT1/AKT2 -| TSC1/TSC2 (phosphorylation)
  TSC1/TSC2 -| RHEB
  RHEB -> MTOR
  RHOA -> PLD1/PLD2
  ARF1/ARF6/130035377 [ARF1_2] -> PLD1/PLD2
  PDGFA group (PDGFA, PDGFB, PDGFD, PDGFC) -> EGFR group
  KITLG -> EGFR group
  INS -> EGFR group
  PLCG1/PLCG2 -> D-myo-Inositol 1,4,5-trisphosphate; Diacylglycerol
  Diacylglycerol -> PRKCA
  PRKCA -> PLD1/PLD2
  F2 -> AGTR1 group (AGTR1, F2R, GRM1, GRM2, GRM3, GRM4, GRM5, GRM6, GRM7, GRM8, AVPR1A, AVPR1B, AVPR2, LPAR1, LPAR2, LPAR3, LPAR4, LPAR5, LPAR6, PTGFR, CXCR2, 130021175 [CXCR2])
  AGTR1 group -> PLCB1 group (PLCB1, PLCB4, PLCB3, PLCB2) (indirect effect)
  AGTR1 group -> GNA12; GNA13; 130017394 [GNAS]/130017428 [GNAS]
  GNA12 -> PTK2B
  PTK2B -> RHOA
  PLCB1 group -> Diacylglycerol
  130017394 [GNAS]/130017428 [GNAS] -> ADCY2 group (ADCY2, ADCY3, ADCY4, ADCY5, ADCY6, ADCY7, ADCY8, ADCY9, 130017598 [ADCY1])
  ADCY2 group -> 3',5'-Cyclic AMP
  3',5'-Cyclic AMP -> RAPGEF3
  RAPGEF3 -> RRAS/RRAS2
  RRAS/RRAS2 -> PLD1/PLD2
  GNA13 -> PIK3CG/130024369 [PIK3R5_6]
  PIK3CG/130024369 [PIK3R5_6] -> Phosphatidylinositol-3,4,5-trisphosphate
  Phosphatidylinositol-3,4,5-trisphosphate -> CYTH1 group (CYTH1, CYTH3, CYTH2, CYTH4)
  CYTH1 group -> ARF1/130035377 [ARF1_2]
  ARF1/130035377 [ARF1_2] -> PLD1/PLD2
  AGT -> AGTR1 group
  MS4A2/FCER1G/130018897 [FCER1A] -> FYN; SYK
  FYN -> GAB2 (phosphorylation)
  GAB2 -> PIK3CA group
  SYK -> GAB2 (phosphorylation)
  Prostaglandin F2alpha -> AGTR1 group
  1-Acyl-sn-glycerol 3-phosphate -> AGTR1 group
  L-Glutamate -> AGTR1 group
  CXCL8 -> AGTR1 group

Genes
  PIP5K1B (130016222): (RefSeq) phosphatidylinositol 4-phosphate 5-kinase type-1 beta [K00889; EC 2.7.1.68]
  PIP5K1C (130022043): (RefSeq) phosphatidylinositol 4-phosphate 5-kinase type-1 gamma [K00889; EC 2.7.1.68]
  PIP5K1A (130045635): (RefSeq) phosphatidylinositol 4-phosphate 5-kinase type-1 alpha isoform X2 [K00889; EC 2.7.1.68]
  DGKH (130019252): (RefSeq) diacylglycerol kinase eta isoform X1 [K00901; EC 2.7.1.107]
  DGKB (130027333): (RefSeq) diacylglycerol kinase beta isoform X1 [K00901; EC 2.7.1.107]
  DGKA (130029150): (RefSeq) diacylglycerol kinase alpha isoform X1 [K00901; EC 2.7.1.107]
  DGKG (130030173): (RefSeq) diacylglycerol kinase gamma isoform X1 [K00901; EC 2.7.1.107]
  DGKQ (130030262): (RefSeq) diacylglycerol kinase theta isoform X1 [K00901; EC 2.7.1.107]
  DGKD (130030542): (RefSeq) diacylglycerol kinase delta [K00901; EC 2.7.1.107]
  DGKI (130032312): (RefSeq) diacylglycerol kinase iota isoform X1 [K00901; EC 2.7.1.107]
  DGKE (130035584): (RefSeq) diacylglycerol kinase epsilon [K00901; EC 2.7.1.107]
  DGKK (130036713): (RefSeq) diacylglycerol kinase kappa [K00901; EC 2.7.1.107]
  DGKZ (130038978): (RefSeq) LOW QUALITY PROTEIN: diacylglycerol kinase zeta [K00901; EC 2.7.1.107]
  PIK3CA (130020125): (RefSeq) phosphatidylinositol 4,5-bisphosphate 3-kinase catalytic subunit alpha isoform [K00922; EC 2.7.1.153]
  PIK3CD (130020360): (RefSeq) phosphatidylinositol 4,5-bisphosphate 3-kinase catalytic subunit delta isoform isoform X1 [K00922; EC 2.7.1.153]
  PIK3CB (130030750): (RefSeq) phosphatidylinositol 4,5-bisphosphate 3-kinase catalytic subunit beta isoform [K00922; EC 2.7.1.153]
  130019922: phospholipid phosphatase 1-like [K01080; EC 3.1.3.4, 3.1.3.113, 3.1.3.114, 3.1.3.115]
  PLPP1 (130021323): (RefSeq) phospholipid phosphatase 1 isoform X1 [K01080; EC 3.1.3.4, 3.1.3.113, 3.1.3.114, 3.1.3.115]
  PLPP2 (130022126): (RefSeq) phospholipid phosphatase 2 isoform X1 [K01080; EC 3.1.3.4, 3.1.3.113, 3.1.3.114, 3.1.3.115]
  PLPP3 (130031056): (RefSeq) phospholipid phosphatase 3 [K01080; EC 3.1.3.4, 3.1.3.113, 3.1.3.114, 3.1.3.115]
  PLD1 (130020064): (RefSeq) phospholipase D1 isoform X1 [K01115; EC 3.1.4.4]
  PLD2 (130024264): (RefSeq) phospholipase D2 [K01115; EC 3.1.4.4]
  PLCG1 (130030466): (RefSeq) 1-phosphatidylinositol 4,5-bisphosphate phosphodiesterase gamma-1 isoform X1 [K01116; EC 3.1.4.11]
  F2 (130043077): (RefSeq) prothrombin [K01313; EC 3.4.21.5]
  DNM3 (130016654): (RefSeq) dynamin-3 isoform X1 [K01528; EC 3.6.5.5]
  DNM1 (130018012): (RefSeq) dynamin-1 isoform X1 [K01528; EC 3.6.5.5]
  PIK3R1 (130021713): (RefSeq) phosphatidylinositol 3-kinase regulatory subunit alpha isoform X1 [K02649]
  PIK3R2 (130028969): (RefSeq) phosphatidylinositol 3-kinase regulatory subunit beta [K02649]
  PIK3R3 (130039072): (RefSeq) phosphatidylinositol 3-kinase regulatory subunit gamma [K02649]
  PRKCA (130035553): (RefSeq) protein kinase C alpha type [K02677; EC 2.7.11.13]
  HRAS (130039909): GTPase HRas isoform X1 [K02833]
  SOS1 (130038759): son of sevenless homolog 1 isoform X1 [K03099]
  SOS2 (130041980): son of sevenless homolog 2 isoform X1 [K03099]
  F2R (130021740): coagulation factor II (thrombin) receptor [K03914]
  AGTR1 (130030455): (RefSeq) type-1 angiotensin II receptor [K04166]
  AVPR1A (130026922): arginine vasopressin receptor 1A [K04226]
  AVPR1B (130028083): arginine vasopressin receptor 1B [K04227]
  AVPR2 (130017923): arginine vasopressin receptor 2 [K04228]
  PTGFR (130032108): prostaglandin F receptor [K04262]
  LPAR6 (130019129): lysophosphatidic acid receptor 6 [K04273]
  LPAR4 (130032658): lysophosphatidic acid receptor 4 [K04275]
  LPAR1 (130026375): lysophosphatidic acid receptor 1 [K04289]
  LPAR2 (130028720): lysophosphatidic acid receptor 2 [K04291]
  LPAR3 (130031999): lysophosphatidic acid receptor 3 [K04294]
  GNA12 (130036558): (RefSeq) guanine nucleotide-binding protein subunit alpha-12 [K04346]
  EGF (130025976): epidermal growth factor [K04357]
  PDGFA (130036457): platelet-derived growth factor subunit A [K04359]
  EGFR (130045209): (RefSeq) epidermal growth factor receptor isoform X1 [K04361; EC 2.7.10.1]
  PDGFRA (130020701): (RefSeq) platelet-derived growth factor receptor alpha [K04363; EC 2.7.10.1]
  GRB2 (130045178): growth factor receptor-bound protein 2 [K04364]
  RAF1 (130037521): RAF proto-oncogene serine/threonine-protein kinase isoform X1 [K04366; EC 2.7.11.1]
  MAP2K1 (130035238): dual specificity mitogen-activated protein kinase kinase 1 isoform X1 [K04368; EC 2.7.12.2]
  MAP2K2 (130028914): (RefSeq) dual specificity mitogen-activated protein kinase kinase 2 [K04369; EC 2.7.12.2]
  MAPK1 (130029757): mitogen-activated protein kinase 1 [K04371; EC 2.7.11.24]
  MAPK3 (130045948): mitogen-activated protein kinase 3 isoform X1 [K04371; EC 2.7.11.24]
  AKT3 (130016552): (RefSeq) RAC-gamma serine\/threonine-protein kinase isoform X1 [K04456; EC 2.7.11.1]
  AKT1 (130023234): (RefSeq) RAC-alpha serine\/threonine-protein kinase [K04456; EC 2.7.11.1]
  AKT2 (130043398): (RefSeq) RAC-beta serine\/threonine-protein kinase [K04456; EC 2.7.11.1]
  RHOA (130037246): (RefSeq) transforming protein RhoA [K04513]
  INS (130039917): insulin [K04526]
  INSR (130022035): (RefSeq) LOW QUALITY PROTEIN: insulin receptor [K04527; EC 2.7.10.1]
  GRM1 (130034562): metabotropic glutamate receptor 1 [K04603]
  GRM5 (130023943): metabotropic glutamate receptor 5 [K04604]
  GRM2 (130037330): metabotropic glutamate receptor 2 [K04605]
  GRM3 (130027383): metabotropic glutamate receptor 3 [K04606]
  GRM4 (130040093): metabotropic glutamate receptor 4 [K04607]
  GRM6 (130024581): metabotropic glutamate receptor 6 [K04608]
  GRM7 (130037302): metabotropic glutamate receptor 7 [K04609]
  GRM8 (130027536): metabotropic glutamate receptor 8 [K04610]
  130017394: guanine nucleotide-binding protein G(s) subunit alpha isoform X1 [K04632]
  130017428: neuroendocrine secretory protein 55-like [K04632]
  GNA13 (130035979): (RefSeq) guanine nucleotide-binding protein subunit alpha-13 [K04639]
  SPHK1 (130024763): (RefSeq) sphingosine kinase 1 [K04718; EC 2.7.1.91]
  SPHK2 (130043518): (RefSeq) sphingosine kinase 2 isoform X1 [K04718; EC 2.7.1.91]
  CXCR2 (130020941): C-X-C chemokine receptor type 2 [K05050]
  130021175: C-X-C chemokine receptor type 2 [K05050]
  PDGFRB (130032943): (RefSeq) platelet-derived growth factor receptor beta [K05089; EC 2.7.10.1]
  KIT (130020631): (RefSeq) mast\/stem cell growth factor receptor Kit isoform X1 [K05091; EC 2.7.10.1]
  PDGFD (130024334): platelet derived growth factor C/D [K05450]
  PDGFC (130028265): platelet derived growth factor C/D [K05450]
  KITLG (130025237): KIT ligand [K05461]
  FYN (130033352): (RefSeq) tyrosine-protein kinase Fyn [K05703; EC 2.7.10.2]
  SYK (130035664): (RefSeq) tyrosine-protein kinase SYK [K05855; EC 2.7.10.2]
  PLCB1 (130030026): (RefSeq) 1-phosphatidylinositol 4,5-bisphosphate phosphodiesterase beta-1 isoform X1 [K05858; EC 3.1.4.11]
  PLCB4 (130030099): (RefSeq) 1-phosphatidylinositol 4,5-bisphosphate phosphodiesterase beta-4 isoform X1 [K05858; EC 3.1.4.11]
  PLCB3 (130039789): (RefSeq) 1-phosphatidylinositol 4,5-bisphosphate phosphodiesterase beta-3 [K05858; EC 3.1.4.11]
  PLCB2 (130041441): (RefSeq) 1-phosphatidylinositol 4,5-bisphosphate phosphodiesterase beta-2 [K05858; EC 3.1.4.11]
  PLCG2 (130043787): (RefSeq) LOW QUALITY PROTEIN: 1-phosphatidylinositol 4,5-bisphosphate phosphodiesterase gamma-2 [K05859; EC 3.1.4.11]
  PTK2B (130023593): (RefSeq) protein-tyrosine kinase 2-beta [K05871; EC 2.7.10.2]
  SHC1 (130031711): SHC-transforming protein 1 isoform X1 [K06279]
  MTOR (130020247): (RefSeq) serine/threonine-protein kinase mTOR [K07203; EC 2.7.11.1]
  TSC1 (130040808): tuberous sclerosis 1 [K07206]
  TSC2 (130042936): tuberous sclerosis 2 [K07207]
  RHEB (130042654): (RefSeq) GTP-binding protein Rheb [K07208]
  PTPN11 (130016416): (RefSeq) tyrosine-protein phosphatase non-receptor type 11 isoform X1 [K07293; EC 3.1.3.48]
  KRAS (130042439): GTPase KRas isoform X1 [K07827]
  NRAS (130015763): GTPase NRas [K07828]
  RRAS (130044030): (RefSeq) ras-related protein R-Ras [K07829]
  RRAS2 (130025224): (RefSeq) ras-related protein R-Ras2 [K07830]
  MRAS (130030753): (RefSeq) ras-related protein M-Ras [K07831]
  RALA (130022649): (RefSeq) ras-related protein Ral-A [K07834]
  130036901: ras-related protein Ral-A-like [K07834]
  RALB (130018283): (RefSeq) ras-related protein Ral-B [K07835]
  ARF1 (130021547): (RefSeq) ADP-ribosylation factor 1 [K07937]
  130035377: ADP-ribosylation factor 2 [K07937]
  ARF6 (130041314): (RefSeq) ADP-ribosylation factor 6 [K07941]
  FCER1G (130045081): high affinity immunoglobulin epsilon receptor subunit gamma [K07983]
  RAPGEF3 (130027086): Rap guanine nucleotide exchange factor 3 [K08014]
  130017598: adenylate cyclase type 1 [K08041; EC 4.6.1.1]
  ADCY2 (130018356): (RefSeq) adenylate cyclase type 2 [K08042; EC 4.6.1.1]
  ADCY3 (130031339): (RefSeq) adenylate cyclase type 3 [K08043; EC 4.6.1.1]
  ADCY4 (130041522): (RefSeq) adenylate cyclase type 4 [K08044; EC 4.6.1.1]
  ADCY5 (130034999): adenylate cyclase type 5 [K08045; EC 4.6.1.1]
  ADCY6 (130029208): (RefSeq) adenylate cyclase type 6 isoform X1 [K08046; EC 4.6.1.1]
  ADCY7 (130043807): (RefSeq) adenylate cyclase type 7 isoform X1 [K08047; EC 4.6.1.1]
  ADCY8 (130037605): (RefSeq) adenylate cyclase type 8 isoform X1 [K08048; EC 4.6.1.1]
  ADCY9 (130042783): (RefSeq) adenylate cyclase type 9 [K08049; EC 4.6.1.1]
  130018897: high affinity immunoglobulin epsilon receptor subunit alpha-like [K08089]
  MS4A2 (130016575): high affinity immunoglobulin epsilon receptor subunit beta [K08090]
  GAB2 (130025072): GRB2-associated-binding protein 2 [K08091]
  LPAR5 (130016195): lysophosphatidic acid receptor 5 [K08390]
  RALGDS (130040809): ral guanine nucleotide dissociation stimulator [K08732]
  GAB1 (130028338): GRB2-associated-binding protein 1 [K09593]
  AGT (130039191): angiotensinogen [K09821]
  CXCL8 (130020787): interleukin 8 [K10030]
  AGPAT1 (130035661): (RefSeq) 1-acyl-sn-glycerol-3-phosphate acyltransferase alpha [K13509; EC 2.3.1.51]
  AGPAT2 (130040786): (RefSeq) 1-acyl-sn-glycerol-3-phosphate acyltransferase beta [K13509; EC 2.3.1.51]
  AGPAT3 (130028534): (RefSeq) 1-acyl-sn-glycerol-3-phosphate acyltransferase gamma [K13523; EC 2.3.1.51, 2.3.1.-]
  AGPAT4 (130034798): (RefSeq) 1-acyl-sn-glycerol-3-phosphate acyltransferase delta [K13523; EC 2.3.1.51, 2.3.1.-]
  PLA2G4A (130015876): (RefSeq) cytosolic phospholipase A2 [K16342; EC 3.1.1.4]
  PLA2G4B (130041731): (RefSeq) cytosolic phospholipase A2 beta [K16342; EC 3.1.1.4]
  PLA2G4D (130041733): (RefSeq) cytosolic phospholipase A2 delta [K16342; EC 3.1.1.4]
  PLA2G4F (130041736): (RefSeq) cytosolic phospholipase A2 zeta [K16342; EC 3.1.1.4]
  PLA2G4E (130041975): (RefSeq) cytosolic phospholipase A2 epsilon isoform X1 [K16342; EC 3.1.1.4]
  PDGFB (130044770): platelet-derived growth factor subunit B [K17386]
  SHC2 (130022114): SHC-transforming protein 2 [K17447]
  SHC3 (130035187): SHC-transforming protein 3 [K17448]
  SHC4 (130043108): SHC-transforming protein 4 [K17449]
  CYTH1 (130024946): (RefSeq) cytohesin-1 isoform X1 [K18441]
  CYTH3 (130036632): (RefSeq) cytohesin-3 isoform X1 [K18441]
  CYTH2 (130043523): (RefSeq) cytohesin-2 [K18441]
  CYTH4 (130044865): (RefSeq) cytohesin-4 [K18441]
  AGPAT5 (130023533): (RefSeq) 1-acyl-sn-glycerol-3-phosphate acyltransferase epsilon [K19007; EC 2.3.1.51]
  PIK3CG (130027657): (RefSeq) phosphatidylinositol 4,5-bisphosphate 3-kinase catalytic subunit gamma isoform [K21289; EC 2.7.1.153]
  130024369: phosphoinositide 3-kinase regulatory subunit 5-like [K21290]
  DNM2 (130028985): (RefSeq) dynamin-2 isoform X1 [K23484; EC 3.6.5.5]
